A KEGG organism pathway
Organism: Alkalibacterium sp. f15 (Prokaryotes > Bacteria > Bacilli > Alkalibacterium)
Projected from a reference pathway through KEGG orthologs, so not all of it need apply to this organism.
Only part of this genome's gene assignments is listed here.

Reactions:
Tetrahydrofolate <=> 5,10-Methylenetetrahydrofolate. 5,10-Methylenetetrahydrofolate + Glycine + H2O <=> Tetrahydrofolate + L-Serine (R00945, EC 2.1.2.1). Catalysed by glycine hydroxymethyltransferase: glyA (ACO1PF_04995).
L-Methionine => S-Adenosyl-L-methionine. Orthophosphate + Diphosphate + S-Adenosyl-L-methionine <=> ATP + L-Methionine + H2O (R00177, EC 2.5.1.6). Catalysed by S-adenosylmethionine synthetase: metK (ACO1PF_02250).
Tetrahydrofolate <=> 5,10-Methylenetetrahydrofolate. [Protein]-S8-aminomethyldihydrolipoyllysine + Tetrahydrofolate <=> Dihydrolipoylprotein + 5,10-Methylenetetrahydrofolate + Ammonia (R04125, EC 2.1.2.10). Catalysed by glycine cleavage system T protein (aminomethyltransferase): gcvT (ACO1PF_09590).
5,10-Methenyltetrahydrofolate => Folinic acid. Folinic acid <=> 5,10-Methenyltetrahydrofolate + H2O (R02300, EC 2.1.2.10). Catalysed by glycine cleavage system T protein (aminomethyltransferase): gcvT.
10-Formyltetrahydrofolate <=> Tetrahydrofolate. 10-Formyltetrahydrofolate + 1-(5'-Phosphoribosyl)-5-amino-4-imidazolecarboxamide <=> Tetrahydrofolate + 1-(5'-Phosphoribosyl)-5-formamido-4-imidazolecarboxamide (R04560, EC 2.1.2.3). Catalysed by phosphoribosylaminoimidazolecarboxamide formyltransferase / IMP cyclohydrolase: purH (ACO1PF_04535).

Other genes on the map:
lpdA (ACO1PF_01440): dihydrolipoyl dehydrogenase [K00382; EC 1.8.1.4]
lpdA (ACO1PF_08880): dihydrolipoyl dehydrogenase [K00382; EC 1.8.1.4]
gcvH (ACO1PF_09595): glycine cleavage system H protein [K02437]

The pathway described above: One carbon pool by folate - Alkalibacterium sp. f15
KEGG pathway alkf00670
Class: Metabolism > Metabolism of cofactors and vitamins
